Organism: Allium sativum
Source: MapMan bin assignment (PLAZA 5.0)

Genes assigned to this bin (4):
Asa6G06437 Asa4G02243 Asa2G03223 Asa2G03218

MapMan bin: Solute transport > channels > VIC superfamily > cation channel (DMI1)
Identifier: 24.3.2.5
Parent bin: Solute transport > channels > VIC superfamily
